Organism: Ancylomarina subtilis. Proteins placed by automatic annotation (unreviewed entries).

Sub-pathway: (S)-tetrahydrodipicolinate from L-aspartate
Step 1 of 4: aspartate kinase (EC 2.7.2.4). Genes: EV201_3277 (A0A4Q7V495), EV201_1192 (A0A4Q7VK99), EV201_1821 (A0A4Q7VLL8)
  L-aspartate + ATP = 4-phospho-L-aspartate + ADP [RHEA:23776]
Step 2 of 4: aspartate-semialdehyde dehydrogenase (EC 1.2.1.11). Genes: asd (EV201_1854, A0A4Q7VLN0)
  L-aspartate 4-semialdehyde + phosphate + NADP(+) = 4-phospho-L-aspartate + NADPH + H(+) [RHEA:24284]
Step 3 of 4: 4-hydroxy-tetrahydrodipicolinate synthase (EC 4.3.3.7). Genes: dapA (EV201_0197, A0A4Q7VHR0)
  L-aspartate 4-semialdehyde + pyruvate = (2S,4S)-4-hydroxy-2,3,4,5-tetrahydrodipicolinate + H2O + H(+) [RHEA:34171]
Step 4 of 4: 4-hydroxy-tetrahydrodipicolinate reductase (EC 1.17.1.8). Genes: dapB (EV201_2698, A0A4Q7VEK7)
  (S)-2,3,4,5-tetrahydrodipicolinate + NADP(+) + H2O = (2S,4S)-4-hydroxy-2,3,4,5-tetrahydrodipicolinate + NADPH + H(+) [RHEA:35331]
  (S)-2,3,4,5-tetrahydrodipicolinate + NAD(+) + H2O = (2S,4S)-4-hydroxy-2,3,4,5-tetrahydrodipicolinate + NADH + H(+) [RHEA:35323]

Sub-pathway: DL-2,6-diaminopimelate from LL-2,6-diaminopimelate
Step 1 of 1: diaminopimelate epimerase (EC 5.1.1.7). Genes: dapF (EV201_1295, A0A4Q7VKI8)
  (2S,6S)-2,6-diaminopimelate = meso-2,6-diaminopimelate [RHEA:15393]

Sub-pathway: L-lysine from DL-2,6-diaminopimelate
Step 1 of 1: diaminopimelate decarboxylase (EC 4.1.1.20). Genes: lysA (EV201_1193, A0A4V2FT30)
  meso-2,6-diaminopimelate + H(+) = L-lysine + CO2 [RHEA:15101]

Pathway: L-lysine biosynthesis via DAP pathway (amino-acid biosynthesis) in Ancylomarina subtilis.
